A KEGG organism pathway
Organism: Prevotella sp. oral taxon 299 (Prokaryotes > Bacteria > Bacteroidota > Prevotella)
Projected from a reference pathway through KEGG orthologs, so not all of it need apply to this organism.

## Reactions
L-Alanine <=> D-Alanine (R00401, EC 5.1.1.1). Catalysed by Alr-MurF fusion protein: HMPREF0669_00284.
D-Alanine => D-Alanyl-D-alanine. ATP + 2 D-Alanine <=> ADP + Orthophosphate + D-Alanyl-D-alanine (R01150, EC 6.3.2.4). Catalysed by D-alanine-D-alanine ligase: HMPREF0669_01055.
D-Glutamate => UDP-N-acetylmuramoyl-L-alanyl-D-glutamate. ATP + UDP-N-acetylmuramoyl-L-alanine + D-Glutamate <=> ADP + Orthophosphate + UDP-N-acetylmuramoyl-L-alanyl-D-glutamate (R02783, EC 6.3.2.9). Catalysed by UDP-N-acetylmuramoylalanine--D-glutamate ligase: HMPREF0669_00958.
L-Glutamate <=> D-Glutamate (R00260, EC 5.1.1.3). Catalysed by glutamate racemase: HMPREF0669_00720.

This pathway is D-Amino acid metabolism - Prevotella sp. oral taxon 299.
KEGG pathway pro00470
Class: Metabolism > Metabolism of other amino acids
